# DNA damage response > DNA repair polymerase activities > DNA polymerase zeta heterodimer > processivity subunit REV7

Organism: Arabidopsis thaliana
Source: MapMan bin assignment (MapMan store resource 532)

Genes assigned to this bin (1):
- REV7 (DNA-binding HORMA family protein)

Identifier: 14.2.6.2
Parent bin: DNA damage response > DNA repair polymerase activities > DNA polymerase zeta heterodimer
